# Glyoxylate and dicarboxylate metabolism - Streptomyces roseicoloratus
KEGG pathway sroc00630
Organism: Streptomyces roseicoloratus (Prokaryotes > Bacteria > Actinomycetota > Streptomyces)
Derived from the reference map by orthology, which does not show that the pathway is active here.
Class: Metabolism > Carbohydrate metabolism

## Glyoxylate cycle (module M00012, partly present)
(1) Acetyl-CoA + Oxaloacetate <=> Citrate. Citrate + CoA <=> Acetyl-CoA + H2O + Oxaloacetate (R00351, EC 2.3.3.1). Catalysed by citrate synthase: RGF97_13850, RGF97_21805.
(2) Citrate <=> cis-Aconitate. Citrate <=> cis-Aconitate + H2O (R01325, EC 4.2.1.3). Catalysed by aconitate hydratase A / 2-methylisocitrate dehydratase: acnA (RGF97_05890).
(3) cis-Aconitate <=> Isocitrate. Isocitrate <=> cis-Aconitate + H2O (R01900, EC 4.2.1.3). Catalysed by aconitate hydratase A / 2-methylisocitrate dehydratase: acnA.
(4) Isocitrate => Glyoxylate. Reaction R00479. No gene is listed for this step.
(5) Acetyl-CoA + Glyoxylate => (S)-Malate. Reaction R00472 or R00473 then R10612. No gene is listed for this step.
(6) (S)-Malate <=> Oxaloacetate. (S)-Malate + NAD+ <=> Oxaloacetate + NADH + H+ (R00342, EC 1.1.1.37). Catalysed by malate dehydrogenase: RGF97_12025.

## Propanoyl-CoA metabolism, propanoyl-CoA => succinyl-CoA (module M00741, partly present)
(1) Propanoyl-CoA => (S)-Methylmalonyl-CoA. ATP + Propanoyl-CoA + HCO3- <=> ADP + Orthophosphate + (S)-Methylmalonyl-CoA (R01859, EC 6.4.1.3). Catalysed by propionyl-CoA/long-chain acyl-CoA carboxylase carboxyl transferase subunit: RGF97_11580; acyl-CoA carboxylase epsilon subunit: RGF97_11585.
(2) (S)-Methylmalonyl-CoA => (R)-Methylmalonyl-CoA. (R)-Methylmalonyl-CoA <=> (S)-Methylmalonyl-CoA (R02765, EC 5.1.99.1). Catalysed by methylmalonyl-CoA/ethylmalonyl-CoA epimerase: mce (RGF97_09265).
(3) (R)-Methylmalonyl-CoA <=> Succinyl-CoA (R00833, EC 5.4.99.2). Catalysed by methylmalonyl-CoA mutase: RGF97_04990; methylmalonyl-CoA mutase, N-terminal domain: RGF97_11825.

## Further reactions
* Acetyl-CoA => Acetoacetyl-CoA. 2 Acetyl-CoA <=> CoA + Acetoacetyl-CoA (R00238, EC 2.3.1.9). Catalysed by acetyl-CoA C-acetyltransferase: RGF97_03800, RGF97_09260, RGF97_20180, RGF97_31895.
* (2S)-Ethylmalonyl-CoA <=> (2R)-Ethylmalonyl-CoA (R09979, EC 5.1.99.1). Catalysed by methylmalonyl-CoA/ethylmalonyl-CoA epimerase: mce.
* (2R)-Ethylmalonyl-CoA <=> (2S)-Methylsuccinyl-CoA (R09292, EC 5.4.99.63). Catalysed by ethylmalonyl-CoA mutase: RGF97_04315.
* 2-Phosphoglycolate => Glycolate. 2-Phosphoglycolate + H2O <=> Glycolate + Orthophosphate (R01334, EC 3.1.3.18). Catalysed by phosphoglycolate phosphatase: RGF97_13995, RGF97_17285.
* Hydrogen peroxide => Oxygen. 2 Hydrogen peroxide <=> Oxygen + 2 H2O (R00009, EC 1.11.1.6). Catalysed by catalase: RGF97_04840, RGF97_10205.
* Glycine => L-Serine. 5,10-Methylenetetrahydrofolate + Glycine + H2O <=> Tetrahydrofolate + L-Serine (R00945, EC 2.1.2.1). Catalysed by glycine hydroxymethyltransferase: glyA (RGF97_08930), glyA (RGF97_09435).
* Glycine => Ammonia. Glycine + Tetrahydrofolate + NAD+ <=> 5,10-Methylenetetrahydrofolate + Ammonia + CO2 + NADH + H+ (R01221, EC 1.4.1.27). Catalysed by glycine cleavage system P protein (glycine dehydrogenase): gcvP (RGF97_29220); dihydrolipoyl dehydrogenase: lpdA (RGF97_15920), lpdA (RGF97_25060); glycine cleavage system T protein (aminomethyltransferase): gcvT (RGF97_08920); glycine cleavage system H protein: gcvH (RGF97_08925).
* L-Glutamate => L-threo-3-Methylaspartate. L-threo-3-Methylaspartate <=> L-Glutamate (R00262, EC 5.4.99.1). Catalysed by methylaspartate mutase sigma subunit: RGF97_05160, RGF97_32530; methylaspartate mutase epsilon subunit: RGF97_05155.
* Glyoxylate => 2-Hydroxy-3-oxopropanoate. 2 Glyoxylate <=> 2-Hydroxy-3-oxopropanoate + CO2 (R00013, EC 4.1.1.47). Catalysed by tartronate-semialdehyde synthase: gcl (RGF97_04855).
* Formate <=> CO2. Formate + NAD+ <=> H+ + CO2 + NADH (R00519, EC 1.17.1.9). Catalysed by formate dehydrogenase major subunit: fdhF (RGF97_31525); formate dehydrogenase iron-sulfur subunit: RGF97_31520.
* L-Glutamate => L-Glutamine. ATP + L-Glutamate + Ammonia <=> ADP + Orthophosphate + L-Glutamine (R00253, EC 6.3.1.2). Catalysed by glutamine synthetase: RGF97_15595, RGF97_24780, glnII (RGF97_24925), glnA (RGF97_24970), RGF97_27995.
* D-Glycerate => 2-Phospho-D-glycerate. D-Glycerate + ATP <=> 2-Phospho-D-glycerate + ADP (R08572, EC 2.7.1.165). Catalysed by glycerate 2-kinase: RGF97_04350.
* Acetate => Acetyl-CoA. ATP + Acetate + CoA <=> AMP + Diphosphate + Acetyl-CoA (R00235, EC 6.2.1.1). Catalysed by acetyl-CoA synthetase: RGF97_04880, RGF97_05140, acsA (RGF97_31560).
* N-Formylderivatives => Formate. 10-Formyltetrahydrofolate + H2O <=> Formate + Tetrahydrofolate (R00944, EC 3.5.1.10). Catalysed by formyltetrahydrofolate deformylase: purU (RGF97_13485).

## Modules complete in this genome
* Glycine cleavage system (M00621)
